A KEGG organism pathway
Organism: Mannheimia varigena USDA-ARS-USMARC-1312 (Prokaryotes > Bacteria > other Gammaproteobacteria > Mannheimia)
Derived from the reference map by orthology, which does not show that the pathway is active here.

## Reaction sequence 1 (genes listed for only part of it)
1) L-Aspartate => 4-Phospho-L-aspartate. ATP + L-Aspartate <=> ADP + 4-Phospho-L-aspartate (R00480, EC 2.7.2.4). Catalysed by aspartate kinase: X874_10610; bifunctional aspartokinase / homoserine dehydrogenase 1: X874_14700.
2) 4-Phospho-L-aspartate => L-Aspartate 4-semialdehyde. L-Aspartate 4-semialdehyde + Orthophosphate + NADP+ <=> 4-Phospho-L-aspartate + NADPH + H+ (R02291, EC 1.2.1.11). Catalysed by aspartate-semialdehyde dehydrogenase: X874_12360.
3) L-Aspartate 4-semialdehyde <=> L-Homoserine. L-Homoserine + NAD+ <=> L-Aspartate 4-semialdehyde + NADH + H+ (R01773, EC 1.1.1.3). Catalysed by bifunctional aspartokinase / homoserine dehydrogenase 1: X874_14700. Alternatively: L-Homoserine + NADP+ <=> L-Aspartate 4-semialdehyde + NADPH + H+ (R01775, EC 1.1.1.3). Catalysed by bifunctional aspartokinase / homoserine dehydrogenase 1: X874_14700.
4) L-Homoserine <=> O-Succinyl-L-homoserine. Succinyl-CoA + L-Homoserine <=> CoA + O-Succinyl-L-homoserine (R01777, EC 2.3.1.46). Catalysed by homoserine O-acetyltransferase/O-succinyltransferase: X874_11450.
5) O-Succinyl-L-homoserine => L-Cystathionine. O-Succinyl-L-homoserine + L-Cysteine <=> L-Cystathionine + Succinate (R03260, EC 2.5.1.48). Catalysed by cystathionine gamma-synthase: X874_9790.
6) From the product of step 3: L-Homoserine => O-Phospho-L-homoserine. ATP + L-Homoserine <=> ADP + O-Phospho-L-homoserine (R01771, EC 2.7.1.39). Catalysed by homoserine kinase: X874_14710.
7) O-Phospho-L-homoserine => L-Cystathionine. Reaction R13363. No gene is listed for this step.
8) L-Cystathionine => L-Homocysteine. L-Cystathionine + H2O <=> L-Homocysteine + Ammonia + Pyruvate (R01286, EC 4.4.1.13). Catalysed by cysteine-S-conjugate beta-lyase: X874_13230.
9) L-Homocysteine => L-Methionine. 5-Methyltetrahydropteroyltri-L-glutamate + L-Homocysteine <=> Tetrahydropteroyltri-L-glutamate + L-Methionine (R04405, EC 2.1.1.14). Catalysed by 5-methyltetrahydropteroyltriglutamate--homocysteine methyltransferase: X874_5460.

## Reaction sequence 2
1) L-Serine <=> O-Acetyl-L-serine. L-Serine + Acetyl-CoA <=> O-Acetyl-L-serine + CoA (R00586, EC 2.3.1.30). Catalysed by serine O-acetyltransferase: X874_16860.
2) O-Acetyl-L-serine + Hydrogen sulfide => L-Cysteine. O-Acetyl-L-serine + Hydrogen sulfide <=> L-Cysteine + Acetate (R00897, EC 2.5.1.47). Catalysed by cysteine synthase: X874_14230.

## Reaction sequence 3 (genes listed for only part of it)
1) L-Methionine => S-Adenosyl-L-methionine. Orthophosphate + Diphosphate + S-Adenosyl-L-methionine <=> ATP + L-Methionine + H2O (R00177, EC 2.5.1.6). Catalysed by S-adenosylmethionine synthetase: X874_6550.
2) S-Adenosyl-L-methionine => S-Adenosyl-L-homocysteine. Reaction R10404. No gene is listed for this step.
3) S-Adenosyl-L-homocysteine => S-Ribosyl-L-homocysteine. S-Adenosyl-L-homocysteine + H2O <=> S-Ribosyl-L-homocysteine + Adenine (R00194, EC 3.2.2.9). Catalysed by adenosylhomocysteine nucleosidase: X874_18340.
4) S-Ribosyl-L-homocysteine => L-Homocysteine. S-Ribosyl-L-homocysteine <=> (S)-4,5-Dihydroxypentane-2,3-dione + L-Homocysteine (R01291, EC 4.4.1.21). Catalysed by S-ribosylhomocysteine lyase: X874_15670.
5) L-Homocysteine => L-Cystathionine. Reaction R10305. No gene is listed for this step.
6) L-Cystathionine <=> L-Cysteine. Reaction R01001. No gene is listed for this step.

## Further reactions
  5'-Methylthioadenosine => 5-Methylthio-D-ribose. 5'-Methylthioadenosine + H2O <=> Adenine + 5-Methylthio-D-ribose (R01401, EC 3.2.2.9). Catalysed by adenosylhomocysteine nucleosidase: X874_18340.
  5'-Methylthioadenosine => S-Methyl-5-thio-D-ribose 1-phosphate. 5'-Methylthioadenosine + Orthophosphate <=> Adenine + S-Methyl-5-thio-D-ribose 1-phosphate (R01402, EC 2.4.2.28). Catalysed by purine-nucleoside/S-methyl-5'-thioadenosine phosphorylase / adenosine deaminase: X874_10370.
  S-Adenosyl-L-homocysteine => L-Homocysteine. S-Adenosyl-L-homocysteine + H2O <=> Adenosine + L-Homocysteine (R00192, EC 3.13.2.1). Catalysed by adenosylhomocysteinase: X874_4990.
  L-Homoserine => O-Acetyl-L-homoserine. Acetyl-CoA + L-Homoserine <=> CoA + O-Acetyl-L-homoserine (R01776, EC 2.3.1.31). Catalysed by homoserine O-acetyltransferase/O-succinyltransferase: X874_11450.
  O-Acetyl-L-homoserine => L-Homocysteine. O-Acetyl-L-homoserine + Thiosulfate + Thioredoxin + H+ <=> L-Homocysteine + Sulfite + Thioredoxin disulfide + Acetate (R02026). Catalysed by cystathionine gamma-synthase: X874_9790.
  O-Acetyl-L-homoserine => L-Cystathionine. O-Acetyl-L-homoserine + L-Cysteine <=> L-Cystathionine + Acetate (R03217, EC 2.5.1.48). Catalysed by cystathionine gamma-synthase: X874_9790.
  O-Succinyl-L-homoserine => 2-Oxobutanoate. O-Succinyl-L-homoserine + H2O <=> 2-Oxobutanoate + Succinate + Ammonia (R00999, EC 2.5.1.48). Catalysed by cystathionine gamma-synthase: X874_9790.
  2-Oxobutanoate <=> (S)-2-Aminobutanoate. (S)-2-Aminobutanoate + 2-Oxoglutarate <=> 2-Oxobutanoate + L-Glutamate (R10991, EC 2.6.1.42). Catalysed by branched-chain amino acid aminotransferase: X874_6080.
  O-Succinyl-L-homoserine => L-Homocysteine. O-Succinyl-L-homoserine + Hydrogen sulfide <=> L-Homocysteine + Succinate (R01288, EC 2.5.1.48). Catalysed by cystathionine gamma-synthase: X874_9790.
  L-Cysteine <=> Pyruvate. L-Cysteine + H2O <=> Hydrogen sulfide + Pyruvate + Ammonia (R00782, EC 4.4.1.13). Catalysed by cysteine-S-conjugate beta-lyase: X874_13230.
  3-Sulfino-L-alanine => 3-Sulfinylpyruvate. 3-Sulfino-L-alanine + 2-Oxoglutarate <=> 3-Sulfinylpyruvate + L-Glutamate (R02619, EC 2.6.1.1). Catalysed by aspartate aminotransferase: X874_10030.
  L-Cysteine <=> Mercaptopyruvate. L-Cysteine + 2-Oxoglutarate <=> Mercaptopyruvate + Glutamate (R00896, EC 2.6.1.1). Catalysed by aspartate aminotransferase: X874_10030.
  L-Cysteate <=> 3-Sulfopyruvate. L-Cysteate + 2-Oxoglutarate <=> 3-Sulfopyruvate + L-Glutamate (R02433, EC 2.6.1.1). Catalysed by aspartate aminotransferase: X874_10030.
  L-Cysteine <=> D-Cysteine (R00903, EC 5.1.1.10). Catalysed by amino-acid racemase: X874_16660.
  L-Cystine => Thiocysteine. L-Cystine + H2O <=> Pyruvate + Ammonia + Thiocysteine (R02408, EC 4.4.1.13). Catalysed by cysteine-S-conjugate beta-lyase: X874_13230.
  L-Serine => Dehydroalanine. L-Serine <=> Dehydroalanine + H2O (R00590, EC 4.3.1.17). Catalysed by L-serine dehydratase: X874_7510.
  O-Phospho-L-serine <=> 3-Phosphonooxypyruvate. O-Phospho-L-serine + 2-Oxoglutarate <=> 3-Phosphonooxypyruvate + L-Glutamate (R04173, EC 2.6.1.52). Catalysed by phosphoserine aminotransferase: X874_9120.
  3-Phosphonooxypyruvate <=> 3-Phospho-D-glycerate. 3-Phospho-D-glycerate + NAD+ <=> 3-Phosphonooxypyruvate + NADH + H+ (R01513, EC 1.1.1.95). Catalysed by D-3-phosphoglycerate dehydrogenase / 2-oxoglutarate reductase: X874_3310.
  O-Phospho-L-serine => L-Cysteine. O-Phospho-L-serine + Hydrogen sulfide <=> L-Cysteine + Orthophosphate (R07274, EC 2.5.1.47). Catalysed by cysteine synthase: X874_14230.
  (2R)-3-Sulfolactate <=> 3-Sulfopyruvate. (2R)-3-Sulfolactate + NAD+ <=> 3-Sulfopyruvate + NADH + H+ (R07136, EC 1.1.1.37). Catalysed by malate dehydrogenase: X874_15520.

This pathway is Cysteine and methionine metabolism - Mannheimia varigena USDA-ARS-USMARC-1312.
KEGG pathway mvg00270
Class: Metabolism > Amino acid metabolism

Cysteine and methionine are sulfur-containing amino acids. Cysteine is synthesized from serine through different pathways in different organism groups. In bacteria and plants, cysteine is converted from serine (via acetylserine) by transfer of hydrogen sulfide. In animals, methionine-derived homocysteine is used as sulfur source and its condensation product with serine (cystathionine) is converted to cysteine. Cysteine is metabolized to pyruvate in multiple routes. Methionine is an essential amino acid, which animals cannot synthesize. In bacteria and plants, methionine is synthesized from aspartate. S-Adenosylmethionine (SAM), synthesized from methionine and ATP, is a methyl group donor in many important transfer reactions including DNA methylation for regulation of gene expression. SAM may also be used to regenerate methionine in the methionine salvage pathway.

## Modules complete in this genome
  Cysteine biosynthesis, serine => cysteine (M00021)
  Methionine biosynthesis, aspartate => homoserine => methionine (M00017)
